# LPERR03G13760 targets

Organism: Leersia perrieri
Source: PlantRegMap
Method: promoter motif matches that lie in conserved elements or pass the FunTFBS conservation filter

Targets with a functional binding site (FunTFBS) (13):
LPERR02G14950, LPERR04G12170, LPERR09G09000, LPERR09G09010, LPERR11G14420, LPERR06G06710, LPERR02G02350, LPERR11G00010, EPlLPEG00000000660, LPERR10G07550, LPERR09G04560, LPERR04G10970, LPERR07G13240

Targets with a motif in a conserved element (31):
EPlLPEG00000001049 LPERR03G15760 LPERR06G10000 EPlLPEG00000000004 LPERR09G09980 LPERR01G20300 LPERR02G16060 LPERR02G02150 LPERR09G05740 LPERR02G22700 LPERR06G23100 LPERR03G14610 LPERR11G16980 LPERR02G23990 LPERR02G11700 LPERR10G13670 LPERR06G22430 EPlLPEG00000000098 LPERR03G16830 LPERR03G10590 LPERR03G05810 LPERR07G17630 LPERR03G14160 LPERR06G20710 LPERR03G21690
LPERR05G21090 LPERR03G00420 LPERR04G24520 LPERR01G00370 LPERR12G15410 LPERR08G15550
